A KEGG organism pathway
Organism: Allomuricauda ruestringensis (Prokaryotes > Bacteria > Bacteroidota > Flagellimonas)
Genes are placed on KEGG's reference pathway by orthology. The organism may not use every step.

[Genes]
- Murru_2140: Anthranilate synthase [K01657; EC 4.1.3.27]
- Murru_2139: glutamine amidotransferase of anthranilate synthase [K01658; EC 4.1.3.27]
- Murru_0096: Long-chain-fatty-acid--CoA ligase [K01897; EC 6.2.1.3]
- Murru_3474: riboflavin biosynthesis protein RibD [K11752; EC 3.5.4.26, 1.1.1.193]
- Murru_2699: protein of unknown function DUF606 [K09936]
- Murru_1194: RND efflux system, outer membrane lipoprotein, NodT family [K18139]
- Murru_3359: RND efflux system, outer membrane lipoprotein, NodT family [K18139]
- Murru_3086: ABC-type bacteriocin transporter [K20344]
- Murru_3085: secretion protein HlyD family protein [K20345]
- Murru_2361: Membrane protein oxaA [K03217]
- Murru_0500: protein-export membrane protein SecD [K12257]
- Murru_2158: preprotein translocase, SecE subunit [K03073]
- Murru_0854: preprotein translocase, SecG subunit [K03075]
- Murru_0660: preprotein translocase, SecY subunit [K03076]
- Murru_3053: preprotein translocase, YajC subunit [K03210]
- Murru_0313: Protein translocase subunit secA [K03070; EC 7.4.2.8]
- Murru_2208: signal recognition particle-docking protein FtsY [K03110]
- Murru_0634: signal recognition particle protein [K03106; EC 3.6.5.4]

This pathway is Quorum sensing - Allomuricauda ruestringensis.
KEGG pathway mrs02024
Class: Cellular Processes > Cellular community - prokaryotes

Quorum sensing (QS) is a regulatory system that allows bacteria to share information about cell density and adjust gene expression accordingly. All QS bacteria produce and release chemical signal molecules called autoinducers (AIs) that increase in concentration as a function of cell density. The most commonly studied AIs belong to one of the following three categories: acylated homoserine lactones, also referred to as AI-1, used by Gram-negative bacteria; peptide signals, used by Gram-positive bacteria; and AI-2, used by both Gram-negative and Gram-positive bacteria. QS can be divided into at least 4 steps: production of AIs by the bacterial cell; release of AIs, either actively or passively, into the surrounding environment; recognition of AIs by specific receptors; and leading to changes in gene regulation once they exceed a threshold concentration. The processes controlled by QS include virulence, competence, conjugation, antibiotic production, motility, sporulation, and biofilm formation.
